Complex: Predicted complex ADAMTS4-CASP3-CASP7-MORN3 and others
Organism: Homo sapiens
Complex Portal accession: CPX-16188

Components:
- ADAMTS4 (A disintegrin and metalloproteinase with thrombospondin motifs 4, UniProt O75173)
- CASP3 (Caspase-3, UniProt P42574)
- CASP7 (Caspase-7, UniProt P55210)
- XIAP (E3 ubiquitin-protein ligase XIAP, UniProt P98170)
- MORN3 (MORN repeat-containing protein 3, UniProt Q6PF18)

hu.MAP: huMAP3_03401.1
Evidence: machine learning method evidence used in automatic assertion (ECO:0008004)